# Cytoskeleton organisation > microfilament network > actin filament protein

Organism: Solanum lycopersicum
Source: MapMan bin assignment (PLAZA 5.0)

Genes assigned to this bin (10):
LOC101255046 actin LOC101249734 LOC101264220 LOC101250165 LOC101264618 ACT Tom52 Solyc11g065990.2 LOC101262163

Identifier: 20.2.1
Parent bin: Cytoskeleton organisation > microfilament network
